1851514.13 (emmamglass/ProbioticsAndWomensHealth): Butirosin and neomycin biosynthesis
Organism: Scandinavium goeteborgense
3 reactions and 4 genes.
The model file names no subsystems; reactions are grouped by the subsystem or pathway that their identifiers have in BiGG, VMH, KEGG or MetaCyc, so a group may be only a fragment of its pathway.
The model names genes by KEGG entries, such as sgoe:A8O29_021500. These are probably homologs, not this organism's own genes.

1. R08911, EC 5.1.3.-
   Butirosin B ⇌ Butirosin A  (cytosol)
   Genes: ag:BAE07069

2. FMNH2:NAD+ oxidoreductase, EC 1.5.1.-, 1.5.1.29, 1.5.1.39
   NAD + FMNH2 ⇌ NADH + FMN + H+  (cytosol)
   Genes: sgoe:A8O29_021500 or ag:BAE07058

3. FMN reductase, EC 1.5.1.-, 1.5.1.29, 1.5.1.38
   NADPH + FMN + H+ ⇌ NADP + FMNH2  (cytosol)
   Genes: ag:BAE07058 or sgoe:A8O29_014800